EMBL GEMs Roseicitreum antarcticum CGMCC 1 8894: Valine, leucine, and isoleucine metabolism
Organism: Roseicitreum antarcticum CGMCC 1 8894
15 reactions and 17 genes.
The model file names no subsystems; reactions are grouped by the subsystem or pathway that their identifiers have in BiGG, VMH, KEGG or MetaCyc, so a group may be only a fragment of its pathway.

1. Acetolactate synthase (ACLS), EC 2.2.1.6
   H+ + 2 Pyruvate => (S)-2-Acetolactate + CO2  (cytosol)
   Genes: WP_092890381.1 or (WP_092886841.1 and WP_092886845.1)

2. Ketol-acid reductoisomerase (2,3-dihydroxy-3-methylbutanoate) (KARA1), EC 1.1.1.86
   (R)-2,3-Dihydroxy-3-methylbutanoate + Nicotinamide adenine dinucleotide phosphate <=> (S)-2-Acetolactate + H+ + Nicotinamide adenine dinucleotide phosphate - reduced  (cytosol)
   Genes: WP_092884792.1

3. Dihydroxy-acid dehydratase (2,3-dihydroxy-3-methylbutanoate) (DHAD1), EC 4.2.1.9
   (R)-2,3-Dihydroxy-3-methylbutanoate => 3-Methyl-2-oxobutanoate + H2O  (cytosol)
   Genes: WP_092884290.1 or WP_092888380.1 or WP_092888456.1

4. 2-isopropylmalate synthase (IPPS), EC 2.3.3.13
   3-Methyl-2-oxobutanoate + Acetyl-CoA + H2O => 3-Carboxy-3-hydroxy-4-methylpentanoate + Coenzyme A + H+  (cytosol)
   Genes: WP_092889841.1 or WP_092890861.1

5. 2-isopropylmalate hydratase (IPPMIb), EC 4.2.1.33
   2-Isopropylmaleate + H2O <=> 3-Carboxy-3-hydroxy-4-methylpentanoate  (cytosol)
   Genes: WP_092884429.1 or (WP_092884425.1 and WP_092884429.1)

6. Valine transaminase (VALTA), EC 2.6.1.6
   2-Oxoglutarate + L-Valine <=> 3-Methyl-2-oxobutanoate + L-Glutamate  (cytosol)
   Genes: WP_092885237.1 or WP_092887367.1

7. Isoleucine transaminase (ILETA), EC 2.6.1.42
   2-Oxoglutarate + L-Isoleucine <=> (S)-3-Methyl-2-oxopentanoate + L-Glutamate  (cytosol)
   Genes: WP_092885237.1 or WP_092887367.1

8. Leucine transaminase (irreversible) (LEUTAi), EC 2.6.1.67
   4-Methyl-2-oxopentanoate + L-Glutamate => 2-Oxoglutarate + L-Leucine  (cytosol)
   Genes: WP_092885237.1 or WP_092887367.1

9. 3-isopropylmalate dehydrogenase (IPMD), EC 1.1.1.85
   3-Carboxy-2-hydroxy-4-methylpentanoate + Nicotinamide adenine dinucleotide => 3-Carboxy-4-methyl-2-oxopentanoate + H+ + Nicotinamide adenine dinucleotide - reduced  (cytosol)
   Genes: WP_092884899.1

10. 2-Oxo-4-methyl-3-carboxypentanoate decarboxylation (OMCDC), EC 1.1.1.85
   3-Carboxy-4-methyl-2-oxopentanoate + H+ => 4-Methyl-2-oxopentanoate + CO2  (cytosol)
   Genes: none (spontaneous)

11. 3-isopropylmalate dehydratase (IPPMIa), EC 4.2.1.33
   3-Carboxy-2-hydroxy-4-methylpentanoate <=> 2-Isopropylmaleate + H2O  (cytosol)
   Genes: WP_092884429.1 or (WP_092884425.1 and WP_092884429.1)

12. L-threonine deaminase (THRD_L), EC 4.3.1.19
   L-Threonine => 2-Oxobutanoate + Ammonium  (cytosol)
   Genes: WP_092884851.1 or WP_092886318.1 or WP_092891812.1

13. 2-aceto-2-hydroxybutanoate synthase (ACHBS), EC 2.2.1.6
   2-Oxobutanoate + H+ + Pyruvate => (S)-2-Aceto-2-hydroxybutanoate + CO2  (cytosol)
   Genes: WP_092886841.1 and WP_092886845.1

14. Ketol-acid reductoisomerase (2-Acetolactate) (KARA2), EC 1.1.1.86
   (S)-2-Aceto-2-hydroxybutanoate + H+ + Nicotinamide adenine dinucleotide phosphate - reduced <=> (R)-2,3-Dihydroxy-3-methylpentanoate + Nicotinamide adenine dinucleotide phosphate  (cytosol)
   Genes: WP_092884792.1

15. Dihydroxy-acid dehydratase (2,3-dihydroxy-3-methylpentanoate) (DHAD2), EC 4.2.1.9
   (R)-2,3-Dihydroxy-3-methylpentanoate => (S)-3-Methyl-2-oxopentanoate + H2O  (cytosol)
   Genes: WP_092884290.1 or WP_092888380.1 or WP_092888456.1